DNA replication in Geovibrio thiophilus

Class: Genetic information processing. Proteins placed by automatic annotation (unreviewed entries).

Member: ribonucleoside-diphosphate reductase (EC 1.17.4.1). Genes: EP073_09175 (A0A410JZS2)
  a 2'-deoxyribonucleoside 5'-diphosphate + [thioredoxin]-disulfide + H2O = a ribonucleoside 5'-diphosphate + [thioredoxin]-dithiol [RHEA:23252]
